# Fluorobenzoate degradation - Acidovorax radicis
KEGG pathway arad00364
Organism: Acidovorax radicis (Prokaryotes > Bacteria > Betaproteobacteria > Acidovorax)
The steps and any description are KEGG's general ones. This genome's genes are matched to them by orthology.
Class: Metabolism > Xenobiotics biodegradation and metabolism

[Reactions]
- 3-Fluorocatechol => 2-Fluoro-cis,cis-muconate. 3-Fluorocatechol + Oxygen <=> 2-Fluoro-cis,cis-muconate (R08114, EC 1.13.11.1). Catalysed by catechol 1,2-dioxygenase: KI609_14820.
- 5-Fluoromuconolactone => 2-Maleylacetate. 5-Fluoromuconolactone + H2O <=> 2-Maleylacetate + Hydrofluoric acid (R08120, EC 3.1.1.45). Catalysed by carboxymethylenebutenolidase: KI609_06625.
- 4-Fluorocatechol => 3-Fluoro-cis,cis-muconate. 4-Fluorocatechol + Oxygen <=> 3-Fluoro-cis,cis-muconate (R08115, EC 1.13.11.1). Catalysed by catechol 1,2-dioxygenase: KI609_14820.
- 3-Fluoro-cis,cis-muconate <=> 4-Fluoromuconolactone (R08116, EC 5.5.1.1). Catalysed by muconate cycloisomerase: KI609_14805.
- 4-Fluoromuconolactone => 2-Maleylacetate. 4-Fluoromuconolactone + H2O <=> 2-Maleylacetate + Hydrofluoric acid (R08121, EC 3.1.1.45). Catalysed by carboxymethylenebutenolidase: KI609_06625.

[Compounds on the reference map, across all species]
Catechol; 2-Maleylacetate; 2-Chlorobenzoate; 2-Fluorobenzoate; 3-Fluorobenzoate; 4-Chlorobenzoate; 4-Fluorobenzoate; 4-Fluorobenzoyl-CoA; 4-Hydroxybenzoyl-CoA; 3,5-Dibromo-4-hydroxybenzoate; Bromoxynil; 4-Chlorobenzoyl-CoA; 2,4-Dichlorobenzoate; 2,4-Dichlorobenzoyl-CoA; Fluorobenzene; 3,5-Dibromo-4-hydroxybenzamide; 2,6-Dibromophenol; 2,6-Dibromohydroquinone; 2-Bromomaleylacetate; 3-Fluorocatechol; 4-Fluorocatechol; 3-Fluoro-cis,cis-muconate; 2-Fluoro-cis,cis-muconate; 4-Fluoromuconolactone; 5-Fluoromuconolactone; 3-Fluorocyclohexadiene-cis,cis-1,2-diol-1-carboxylate; 5-Fluorocyclohexadiene-cis,cis-1,2-diol-1-carboxylate; 4-Fluorocyclohexadiene-cis,cis-1,2-diol-1-carboxylate; 6-Fluorocyclohexadiene-cis,cis-1,2-diol-1-carboxylate; 2-Fluorocyclohexadiene-cis,cis-1,2-diol-1-carboxylate; 4-Fluorocyclohexadiene-cis,cis-1,2-diol; 1-Fluorocyclohexadiene-cis,cis-1,2-diol

[Related pathways]
- Benzoate degradation; Dioxin degradation
